Glycine, serine, alanine, and threonine metabolism in Butyrivibrio fibrisolvens 16 4
Subsystem of AGORA2 Butyrivibrio fibrisolvens 16 4, a genome-scale metabolic model of Butyrivibrio fibrisolvens 16 4, version 2.01. It holds 13 reactions and 12 genes.

1. L-2-amino-3-oxobutanoate decarboxylation (spontaneous) (AOBUTDs), EC 1.1.1.381
   L-2-amino-3-oxobutanoic acid + H+ => ammonioacetone + CO2  (cytosol)

2. aminopropanol dehydrogenase (APPLDH), EC 1.1.1.75
   ammonioacetone + H+ + NADH => 1-Aminopropan-2-ol + NAD+  (cytosol)

3. aspartate kinase, irreversible (ASPKi)
   L-aspartate + ATP => 4-Phospho-L-aspartate + ADP  (cytosol)
   Genes: 657324.3.1260.peg

4. aspartate-semialdehyde dehydrogenase (ASAD), EC 1.2.1.11
   L-Aspartate 4-semialdehyde + NADP+ + phosphate <=> 4-Phospho-L-aspartate + H+ + NADPH  (cytosol)
   Genes: 657324.3.1476_2.peg

5. Glycine Hydroxymethyltransferase, Reversible (GHMT2r), EC 2.1.2.1
   L-serine + 5,6,7,8-Tetrahydrofolate <=> Glycine + H2O + 5,10-Methylenetetrahydrofolate  (cytosol)
   Genes: 657324.3.759.peg

6. homoserine dehydrogenase (NADH) (HSDx), EC 1.1.1.3
   L-homoserine + NAD+ <=> L-Aspartate 4-semialdehyde + H+ + NADH  (cytosol)
   Genes: 657324.3.92.peg

7. homoserine dehydrogenase (NADPH) (HSDy), EC 1.1.1.3
   L-homoserine + NADP+ <=> L-Aspartate 4-semialdehyde + H+ + NADPH  (cytosol)
   Genes: 657324.3.92.peg

8. homoserine kinase (HSK), EC 2.7.1.39
   ATP + L-homoserine => ADP + H+ + O-phosphonato-L-homoserine(2-)  (cytosol)
   Genes: 657324.3.91_6.peg

9. Threonine Synthase (THRS), EC 4.2.3.1
   H2O + O-phosphonato-L-homoserine(2-) => phosphate + L-threonine  (cytosol)
   Genes: 657324.3.1282.peg

10. Threonine aldolase (THRAi)
   L-threonine => Acetaldehyde + Glycine  (cytosol)
   Genes: 657324.3.73.peg

11. L-Threonine Deaminase (THRD_L), EC 4.3.1.19
   L-threonine => 2-Oxobutanoate + Ammonium  (cytosol)
   Genes: 657324.3.1843_1.peg

12. 3-Phospho-D-glycerateNAD+ 2-oxidoreductase (PGCDr), EC 1.1.1.95
   3-Phospho-D-glycerate + NAD+ <=> 3-phosphonatooxypyruvate(3-) + H+ + NADH  (cytosol)
   Genes: 657324.3.2093.peg or 657324.3.2739.peg or 657324.3.3054.peg

13. Phosphoserine Transaminase (PSERT), EC 2.6.1.52
   3-phosphonatooxypyruvate(3-) + L-glutamate => 2-Oxoglutarate + O-Phospho-L-serine  (cytosol)
   Genes: 657324.3.3055_2.peg

Genes: 657324.3.1476_2.peg, 657324.3.1260.peg, 657324.3.759.peg, 657324.3.92.peg, 657324.3.91_6.peg, 657324.3.2093.peg, 657324.3.2739.peg, 657324.3.3054.peg, 657324.3.3055_2.peg, 657324.3.73.peg, 657324.3.1843_1.peg, 657324.3.1282.peg